GABA shunt II

Organism: Dioscorea rotundata
Source: DrotundataCyc enzyme list, placed on PMN pathways by enzyme name (computationally predicted pathway/genome database)
The source copy stores no step order; order and directions below are inferred from shared metabolites.

Identifier: PWY-8346
Pathway class: 4-Aminobutanoate Degradation; L-glutamate Degradation
Sub-pathways: 4-aminobutanoate degradation I
Expected taxonomic range: Viridiplantae; Cyanobacteriota

Reaction steps:
1. L-glutamate + H+ => 4-aminobutanoate + CO2 (EC 4.1.1.15; GLUTDECARBOX-RXN)
   enzyme: glutamate decarboxylase A, encoded by DRNTG_34425, DRNTG_17504, DRNTG_17505, DRNTG_17508, DRNTG_17512
[4-aminobutanoate degradation I]
2. 4-aminobutanoate + 2-oxoglutarate => succinate semialdehyde + L-glutamate (EC 2.6.1.19; GABATRANSAM-RXN)
   enzyme: 4-aminobutyrate aminotransferase, encoded by DRNTG_14010, DRNTG_07245
3. succinate semialdehyde + H2O + NAD+ => succinate + NADH + 2 H+ (EC 1.2.1.24; SUCCINATE-SEMIALDEHYDE-DEHYDROGENASE-RXN)
   enzyme: succinate semialdehyde dehydrogenase (NAD+), encoded by DRNTG_13974
4. 2 L-glutamate + 2 oxidized ferredoxin [iron-sulfur] cluster <=> 2-oxoglutarate + L-glutamine + 2 reduced ferredoxin [iron-sulfur] cluster + 2 H+ (EC 1.4.7.1; GLUTAMATE-SYNTHASE-FERREDOXIN-RXN)
   enzyme: glutamate synthase (ferredoxin), encoded by DRNTG_31837, DRNTG_02449, DRNTG_04216

Genes (11): DRNTG_34425, DRNTG_17504, DRNTG_17505, DRNTG_17508, DRNTG_17512, DRNTG_14010, DRNTG_07245, DRNTG_13974, DRNTG_31837, DRNTG_02449, DRNTG_04216
